Organism: Petunia axillaris
Source: MapMan bin assignment (PLAZA 5.0)

Genes assigned to this bin (3):
- Peaxi162Scf00152g00729
- Peaxi162Scf00003g03027
- Peaxi162Scf00016g03449

MapMan bin: Coenzyme metabolism > iron-sulfur cluster assembly machinery > mitochondrial ISC system > transfer phase > chaperone (HSCA)
Identifier: 7.11.2.2.5
Parent bin: Coenzyme metabolism > iron-sulfur cluster assembly machinery > mitochondrial ISC system > transfer phase
